NAD(+) biosynthesis in Halopiger xanaduensis SH-6

Class: Cofactor biosynthesis. Proteins placed by automatic annotation (unreviewed entries).

Sub-pathway: NAD(+) from deamido-NAD(+) (ammonia route)
Step 1 of 1: NAD(+) synthase (EC 6.3.1.5). Genes: nadE (Halxa_1654, F8D428), Halxa_3445 (F8D9H0)
  deamido-NAD(+) + NH4(+) + ATP = AMP + diphosphate + NAD(+) + H(+) [RHEA:21188]

Sub-pathway: NAD(+) from nicotinamide D-ribonucleotide
Step 1 of 1: nicotinamide-nucleotide adenylyltransferase (EC 2.7.7.1). Genes: Halxa_4024 (F8D3W7)
  beta-nicotinamide D-ribonucleotide + ATP + H(+) = diphosphate + NAD(+) [RHEA:21360]

Sub-pathway: nicotinate D-ribonucleotide from nicotinate
Step 1 of 1: nicotinate phosphoribosyltransferase (EC 6.3.4.21). Genes: Halxa_0112 (F8DE78)
  5-phospho-alpha-D-ribose 1-diphosphate + nicotinate + ATP + H2O = nicotinate beta-D-ribonucleotide + ADP + phosphate + diphosphate [RHEA:36163]

Sub-pathway: quinolinate from iminoaspartate
Step 1 of 1: quinolinate synthase (EC 2.5.1.72). Genes: nadA (Halxa_1864, F8D5R9)
  iminosuccinate + dihydroxyacetone phosphate = quinolinate + phosphate + 2 H2O + H(+) [RHEA:25888]

Sub-pathway: nicotinate D-ribonucleotide from quinolinate
Step 1 of 1: nicotinate-nucleotide diphosphorylase (carboxylating) (EC 2.4.2.19). Genes: Halxa_1866 (F8D7L3)
  nicotinate beta-D-ribonucleotide + CO2 + diphosphate = quinolinate + 5-phospho-alpha-D-ribose 1-diphosphate + 2 H(+) [RHEA:12733]

Not placed at a step:
Other members. Genes: Halxa_1865 (F8D5S0)
